# Protein biosynthesis > organelle machinery > plastidial ribosome > large ribosomal subunit proteome > component psRPL4

Organism: Aegilops tauschii
Source: MapMan bin assignment (PLAZA 5.0)

Genes assigned to this bin (1):
- AET4Gv20544900

Identifier: 17.7.2.1.4
Parent bin: Protein biosynthesis > organelle machinery > plastidial ribosome > large ribosomal subunit proteome
